EMBL GEMs Nocardioides halotolerans DSM 19273: Valine, leucine, and isoleucine metabolism
Organism: Nocardioides halotolerans DSM 19273
20 reactions and 19 genes.
The model file names no subsystems; reactions are grouped by the subsystem or pathway that their identifiers have in BiGG, VMH, KEGG or MetaCyc, so a group may be only a fragment of its pathway.

reaction | equation | compartment | EC | gene rule | PMID
3-hydroxyisobutyryl-CoA hydrolase | H2O + (S)-3-Hydroxyisobutyryl-CoA -> Coenzyme A + H+ + 3-Hydroxy-2-methylpropanoate | cytosol | 3.1.2.4 | - | -
3-hydroxyisobutyrate dehydrogenase | Nicotinamide adenine dinucleotide + 3-Hydroxy-2-methylpropanoate -> H+ + Nicotinamide adenine dinucleotide - reduced + (S)-Methylmalonate semialdehyde | cytosol | 1.1.1.35 | WP_084152164.1 | -
Acetolactate synthase | H+ + 2 Pyruvate -> (S)-2-Acetolactate + CO2 | cytosol | 2.2.1.6 | (WP_028650943.1 and WP_028652421.1) or (WP_028652421.1 and WP_028652422.1) | -
Ketol-acid reductoisomerase (2,3-dihydroxy-3-methylbutanoate) | (R)-2,3-Dihydroxy-3-methylbutanoate + Nicotinamide adenine dinucleotide phosphate <-> (S)-2-Acetolactate + H+ + Nicotinamide adenine dinucleotide phosphate - reduced | cytosol | 1.1.1.86 | WP_028652420.1 | -
Acyl CoA dehydrogenase  isobutyryl CoA | O2 + 2 Isobutyryl-CoA -> 2 H2O + 2 2-Methylprop-2-enoyl-CoA | cytosol | 1.3.99.2 | WP_028653045.1 or WP_028653294.1 | -
Dihydroxy-acid dehydratase (2,3-dihydroxy-3-methylbutanoate) | (R)-2,3-Dihydroxy-3-methylbutanoate -> 3-Methyl-2-oxobutanoate + H2O | cytosol | 4.2.1.9 | WP_028652434.1 or WP_084152133.1 | -
2-isopropylmalate synthase | 3-Methyl-2-oxobutanoate + Acetyl-CoA + H2O -> 3-Carboxy-3-hydroxy-4-methylpentanoate + Coenzyme A + H+ | cytosol | 2.3.3.13 | WP_028651217.1 or WP_028652398.1 | -
2-isopropylmalate hydratase | 2-Isopropylmaleate + H2O <-> 3-Carboxy-3-hydroxy-4-methylpentanoate | cytosol | 4.2.1.33 | WP_028652374.1 and WP_028652375.1 | -
Valine dehydrogenase | H2O + Nicotinamide adenine dinucleotide + L-Valine <-> 3-Methyl-2-oxobutanoate + H+ + Nicotinamide adenine dinucleotide - reduced + Ammonium | cytosol | 1.4.1.23, 1.4.1.9 | WP_036565534.1 | -
Valine transaminase | 2-Oxoglutarate + L-Valine <-> 3-Methyl-2-oxobutanoate + L-Glutamate | cytosol | 2.6.1.6 | WP_028651906.1 or WP_028653470.1 or WP_036564968.1 | -
Isoleucine transaminase | 2-Oxoglutarate + L-Isoleucine <-> (S)-3-Methyl-2-oxopentanoate + L-Glutamate | cytosol | 2.6.1.42 | WP_028651906.1 or WP_036564968.1 | -
Leucine transaminase | 2-Oxoglutarate + L-Leucine <-> 4-Methyl-2-oxopentanoate + L-Glutamate | cytosol | 2.6.1.67 | WP_028651906.1 or WP_028653470.1 or WP_036564968.1 | -
L leucine dehydrogenase | H2O + L-Leucine + Nicotinamide adenine dinucleotide <-> 4-Methyl-2-oxopentanoate + H+ + Nicotinamide adenine dinucleotide - reduced + Ammonium | cytosol | 1.4.1.9 | WP_036565534.1 | -
3-isopropylmalate dehydrogenase | 3-Carboxy-2-hydroxy-4-methylpentanoate + Nicotinamide adenine dinucleotide -> 3-Carboxy-4-methyl-2-oxopentanoate + H+ + Nicotinamide adenine dinucleotide - reduced | cytosol | 1.1.1.85 | WP_028652404.1 | -
2-Oxo-4-methyl-3-carboxypentanoate decarboxylation | 3-Carboxy-4-methyl-2-oxopentanoate + H+ -> 4-Methyl-2-oxopentanoate + CO2 | cytosol | 1.1.1.85 | none (spontaneous) | -
3-isopropylmalate dehydratase | 3-Carboxy-2-hydroxy-4-methylpentanoate <-> 2-Isopropylmaleate + H2O | cytosol | 4.2.1.33 | WP_028652374.1 and WP_028652375.1 | -
L-threonine deaminase | L-Threonine -> 2-Oxobutanoate + Ammonium | cytosol | 4.3.1.19 | WP_028652879.1 | -
2-aceto-2-hydroxybutanoate synthase | 2-Oxobutanoate + H+ + Pyruvate -> (S)-2-Aceto-2-hydroxybutanoate + CO2 | cytosol | 2.2.1.6 | - | -
Ketol-acid reductoisomerase (2-Acetolactate) | (S)-2-Aceto-2-hydroxybutanoate + H+ + Nicotinamide adenine dinucleotide phosphate - reduced <-> (R)-2,3-Dihydroxy-3-methylpentanoate + Nicotinamide adenine dinucleotide phosphate | cytosol | 1.1.1.86 | WP_028652420.1 | -
Dihydroxy-acid dehydratase (2,3-dihydroxy-3-methylpentanoate) | (R)-2,3-Dihydroxy-3-methylpentanoate -> (S)-3-Methyl-2-oxopentanoate + H2O | cytosol | 4.2.1.9 | WP_084152133.1 | -